Organism: Neoroseomonas alkaliterrae. Proteins placed by automatic annotation (unreviewed entries).

Member: molybdopterin synthase (EC 2.8.1.12). Genes: FHS88_002288 (A0A840XNK4)
  2 [molybdopterin-synthase sulfur-carrier protein]-C-terminal-Gly-aminoethanethioate + cyclic pyranopterin phosphate + H2O = molybdopterin + 2 [molybdopterin-synthase sulfur-carrier protein]-C-terminal Gly-Gly + 2 H(+) [RHEA:26333]
Member: molybdopterin molybdotransferase (EC 2.10.1.1). Genes: FHS88_003644 (A0A840Y547), FHS88_002395 (A0A840Y6Q4)
  adenylyl-molybdopterin + molybdate = Mo-molybdopterin + AMP + H(+) [RHEA:35047]
Member: GTP 3',8-cyclase (EC 4.1.99.22). Genes: moaA (FHS88_002966, A0A840XSC0)
  GTP + AH2 + S-adenosyl-L-methionine = (8S)-3',8-cyclo-7,8-dihydroguanosine 5'-triphosphate + 5'-deoxyadenosine + L-methionine + A + H(+) [RHEA:49576]
Member: cyclic pyranopterin monophosphate synthase (EC 4.6.1.17). Genes: moaC (FHS88_002396, A0A840Y8A2)
  (8S)-3',8-cyclo-7,8-dihydroguanosine 5'-triphosphate = cyclic pyranopterin phosphate + diphosphate [RHEA:49580]
Other members. Genes: FHS88_002609 (A0A840Y9C8)

Pathway: molybdopterin biosynthesis (cofactor biosynthesis) in Neoroseomonas alkaliterrae.
